# Nutrient uptake > nitrogen assimilation > ammonium assimilation > glutamine synthetase activities

Organism: Marchantia polymorpha
Source: MapMan bin assignment (MapMan store resource 538)

Nutrient uptake > nitrogen assimilation > ammonium assimilation > glutamine synthetase activities > cytosolic glutamine synthetase (GLN1) (3):
mapoly0005s0209, mapoly0032s0051, mapoly0173s0020

Identifier: 25.1.4.1
Parent bin: Nutrient uptake > nitrogen assimilation > ammonium assimilation
Child terms with annotated genes: Nutrient uptake > nitrogen assimilation > ammonium assimilation > glutamine synthetase activities > cytosolic glutamine synthetase (GLN1) (3)
